Cytoskeleton organisation > microtubular network > microtubule dynamics
Aegilops tauschii, MapMan bin assignment (PLAZA 5.0)

Identifier: 20.1.5
Parent bin: Cytoskeleton organisation > microtubular network
Child terms with annotated genes: Cytoskeleton organisation > microtubular network > microtubule dynamics > microtubule (MT) plus-end-tracking (5); Cytoskeleton organisation > microtubular network > microtubule dynamics > microtubule-stabilizing factor (WDL) (5); Cytoskeleton organisation > microtubular network > microtubule dynamics > microtubule growth pause state regulator (SPR2) (1); Cytoskeleton organisation > microtubular network > microtubule dynamics > cortical microtubule organisation (9)

Cytoskeleton organisation > microtubular network > microtubule dynamics > microtubule (MT) plus-end-tracking (5):
AET1Gv20145100 AET1Gv20440500 AET2Gv20366200 AET2Gv20883300 AET2Gv21149000

Cytoskeleton organisation > microtubular network > microtubule dynamics > microtubule-stabilizing factor (WDL) (5):
- AET3Gv20020300
- AET4Gv20383000
- AET5Gv21029000
- AET6Gv20456000
- AET7Gv20926000

Cytoskeleton organisation > microtubular network > microtubule dynamics > microtubule growth pause state regulator (SPR2) (1):
AET2Gv20471400

Cytoskeleton organisation > microtubular network > microtubule dynamics > cortical microtubule organisation (9):
AET2Gv20385700 AET5Gv20705100 AET3Gv20575000 AET2Gv20485700 AET4Gv20233800 AET5Gv20334000 AET4Gv20259400 AET3Gv20005700 AET4Gv20719800
